EMBL GEMs Xenorhabdus nematophila AN6 1, a genome-scale metabolic model of Xenorhabdus nematophila AN6 1: subsystems with one or two reactions
The model file names no subsystems; reactions are grouped by the subsystem or pathway that their identifiers have in BiGG, VMH, KEGG or MetaCyc, so a group may be only a fragment of its pathway.

- CoA + 3-Oxoadipyl-CoA -> Acetyl-CoA + Succinyl-CoA in the cytosol. 3-oxoadipyl-CoA thiolase (EC 2.3.1.174), encoded by WP_013185760.1.
Subsystem: Benzoate degradation

- 4-Aminobutanal + H2O + NADP+ -> 4-Aminobutanoate + 2 H+ + NADPH in the cytosol. 4-Aminobutyraldehyde:NAD+ oxidoreductase (EC 1.2.1.3), encoded by WP_010848713.1.
Subsystem: Urea cycle and metabolism of amino groups

- CoA + H2O -> 2 H+ + Pantetheine 4'-phosphate + Adenosine 3',5'-bisphosphate in the cytosol. Acyl Carrier Protein Synthase (EC 3.6.1.-), encoded by WP_010847375.1.
Subsystem: Vitamins and Cofactor Biosynthesis

- 5-amino-1-(5-phospho-D-ribosyl)imidazole + 2 H+ -> 4-Amino-5-hydroxymethyl-2-methylpyrimidine + Glycolaldehyde + Phosphate in the cytosol. 4 amino 5 hydroxymethyl 2 methylpyrimidine synthetase, no gene assigned.
Subsystem: Thiamine metabolism

- D-Glyceraldehyde + H+ + NADPH -> Glycerol + NADP+ in the cytosol. Alcohol dehydrogenase  glycerol  NADP (EC 1.1.1.72), encoded by WP_010848930.1.
- D-Glyceraldehyde + H2O + NAD+ -> (R)-Glycerate + 2 H+ + NADH in the cytosol. D-Glyceraldehyde dehydrogenase (EC 1.2.1.3), encoded by WP_010848713.1.
Subsystem: Glycerolipid metabolism

- Ornithine [cytosol] + L-Arginine [extracellular space] <-> L-Arginine [cytosol] + Ornithine [extracellular space]. Arginine/ornithine antiporter, encoded by WP_010845780.1.
Subsystem: ARG transport

- Betaine aldehyde + H2O + NAD+ -> Glycine betaine + 2 H+ + NADH in the cytosol. Betaine-aldehyde dehydrogenase (EC 1.2.1.8), encoded by WP_013183743.1.
Subsystem: Glycine, serine and threonine metabolism

- Betaine aldehyde + H2O + NADP+ -> Glycine betaine + 2 H+ + NADPH in the cytosol. Betaine-aldehyde dehydrogenase (EC 1.2.1.8), encoded by WP_013183743.1.
Subsystem: Alternate Carbon and Nitrogen source, Amines and Polyamines Metabolism

- Phosphate + Cellobiose <-> D-Glucose 1-phosphate + D-Glucose in the cytosol. Cellobiose phosphorylase (EC 2.4.1.20), no gene assigned.
Subsystem: Cellulose Metabolism

- Choline + NAD+ -> Betaine aldehyde + H+ + NADH in the cytosol. Choline dehydrogenase (EC 1.1.1.1), encoded by WP_010845386.1 or WP_013183890.1.
Subsystem: Other Amino Acid Metabolism

- CTP + H+ + H2O -> Ammonium + UTP in the cytosol. DCTP deaminase (EC 3.5.4.13), no gene assigned.
- H2O + UTP -> H+ + Phosphate + UDP in the cytosol. Nucleoside-triphosphatase (UTP) (EC 3.6.1.5), encoded by WP_013184977.1.
Subsystem: Pyrimidine metabolism

- CoA + 2 H2O + 1,2-Dihydroxy-1,2-dihydrophenylacetyl-CoA -> (3S)-3-Hydroxyadipyl-CoA + Acetyl-CoA + H+ + H2 in the cytosol. 1,2-Dihydroxy-1,2-dihydrophenylacetyl-CoA Hydratase/Isomerase/Ketothiolase complex, encoded by WP_013185755.1 and WP_013185757.1 and WP_013185760.1.
Subsystem: Phenylacetyl-CoA pathway

- D-Fructose 1-phosphate <-> Dihydroxyacetone phosphate + D-Glyceraldehyde in the cytosol. D Fructose 1 phosphate D glyceraldehyde 3 phosphate lyase (EC 4.1.2.13), encoded by WP_010848504.1.
- NAD+ + D-Sorbitol -> D-Fructose + H+ + NADH in the cytosol. D sorbitol dehydrogenase  D fructose producing (EC 1.1.1.15), encoded by WP_010848471.1.
Subsystem: Fructose and mannose metabolism

- Formate + NAD+ -> CO2 + NADH in the cytosol. Formate dehydrogenase (EC 1.2.1.2), encoded by WP_013183069.1 and WP_013183315.1.
Subsystem: Methane metabolism

- 2 Fe3+ [extracellular space] + Ubiquinol [cytosol] -> 2 Fe2+ [extracellular space] + 2 H+ [extracellular space] + Ubiquinone [cytosol]. Quinon:iron(III) oxidoreductase, no gene assigned.
Subsystem: Energy Metabolism

- 2 Flavodoxin semi oxidized + NADPH -> 2 Flavodoxin reduced + H+ + NADP+ in the cytosol. Flavodoxin reductase (NADPH), encoded by (WP_013183160.1 and WP_013183672.1) or (WP_013183160.1 and WP_013183804.1).
Subsystem: Iron uptake and metabolism

- Glyoxylate + H+ + NADH -> Glycolate + NAD+ in the cytosol. Glycolate dehydrogenase (NAD) (EC 1.1.1.79), encoded by WP_013184272.1.
- Glyoxylate + H+ + NADPH -> Glycolate + NADP+ in the cytosol. Glycolate dehydrogenase (NADP) (EC 1.1.1.79), encoded by WP_013184272.1.
Subsystem: Glyoxylate Metabolism

- Glycolate + O2 -> Glyoxylate + Hydrogen peroxide in the cytosol. Glycolate oxidase (EC 1.1.3.15), encoded by WP_013184104.1.
Subsystem: Glyoxylate and dicarboxylate metabolism

- (R)-S-Lactoylglutathione <-> Reduced glutathione + Methylglyoxal in the cytosol. Glyoxalase I; Ni-dependent (EC 4.4.1.5), encoded by WP_010847294.1.
Subsystem: Calvin cycle/Pentose phosphate pathway

- CO2 + H2O <-> H+ + Bicarbonate in the cytosol. HCO3 equilibration reaction (EC 4.2.1.1), encoded by WP_010845106.1 (can also be spontaneous).
Subsystem: Butanoate metabolism

- 2-Hydroxyhepta-2-4-dienedioate <-> 2-Oxohept-3-ene-1,7-dioate in the cytosol. 2-hydroxyhepta-2,4-diene-1,7-dioate isomerase, encoded by WP_010847899.1 or WP_013183494.1.
- H2O + 2-Oxohept-3-ene-1,7-dioate -> 2,4-Dihydroxyhept-2-enedioate in the cytosol. 2-oxo-hept-3-ene-1,7-dioate hydratase (EC 4.2.1.-), encoded by WP_010847905.1.
Subsystem: Tyrosine metabolism

- Hydroxymethylglutaryl CoA -> Acetoacetate + Acetyl-CoA in the cytosol. Hydroxymethylglutaryl-CoA lyase (EC 4.1.3.4), no gene assigned.
Subsystem: Terpenoid backbone biosynthesis

- L-Glutamate + 3-(Imidazol-4-yl)-2-oxopropyl phosphate -> 2-Oxoglutarate + H+ + L-Histidinol phosphate in the cytosol. Histidinol phosphate transaminase (EC 2.6.1.9), encoded by WP_081480164.1.
Subsystem: Amino acids and related molecules

- Myo-Inositol + NAD+ -> H+ + NADH + 2-Inosose in the cytosol. Inositol 2-dehydrogenase (EC 1.1.1.18), encoded by WP_010848535.1 or WP_013184752.1.
Subsystem: Central Metabolism

- ATP + 2-Inosose -> ADP + Dihydroxyacetone phosphate + 2 H+ + Malonate semialdehyde in the cytosol. Inositol catabolic reactions  lumped, no gene assigned.
Subsystem: Carbohydrates and related molecules

- H2O + Maltose 6'-phosphate -> D-Glucose 6-phosphate + D-Glucose in the cytosol. Maltose 6  phosphate glucosidase (EC 3.2.1.122), no gene assigned.
Subsystem: Starch and sucrose metabolism

- H+ + H2O + 5-Methylcytosine <-> Ammonium + Thymine in the cytosol. 5-Methylcytosine aminohydrolase (EC 3.5.4.1), encoded by WP_010847148.1.
Subsystem: Nucleotide Metabolism

- 2-C-methyl-D-erythritol 2,4-cyclodiphosphate + H+ -> 1-hydroxy-2-methyl-2-(E)-butenyl 4-diphosphate + H2O in the cytosol. 2C-methyl-D-erythritol 2,4 cyclodiphosphate dehydratase, encoded by WP_010847182.1.
Subsystem: Polyprenyl Metabolism

- CoA + Malonate semialdehyde + NAD+ -> Acetyl-CoA + CO2 + NADH in the cytosol. Methylmalonate-semialdehyde dehydrogenase (malonic semialdehyde) (EC 1.2.1.27), encoded by WP_013184754.1.
Subsystem: Inositol Metabolism

- 4.5 H+ [cytosol] + NADH [cytosol] + Ubiquinone-8 [cytosol] -> NAD+ [cytosol] + Ubiquinol-8 [cytosol] + 3.5 H+ [extracellular space]. NADH dehydrogenase (ubiquinone-8 & 3.5 protons) (EC 1.6.5.3), encoded by WP_010846750.1 and WP_010846751.1 and WP_010846753.1 and WP_010846754.1 and WP_010846757.1 and WP_010846758.1 and WP_010846759.1 and WP_010846760.1 and WP_013184635.1 and WP_013184637.1 and WP_013184638.1 and WP_013184639.1 and WP_041573705.1.
- H+ + NADPH + Succinyl-CoA <-> CoA + NADP+ + Succinic semialdehyde in the cytosol. Succinyl-coA reductase (NADPH) (EC 1.2.1.76), encoded by WP_013183491.1.
Subsystem: Oxidoreduction of electron transfer metabolites

- H+ + Ammonia <-> Ammonium in the cytosol. Ammomnium proton dissociation, spontaneous (no gene).
Subsystem: Other

- ATP + H2O -> ADP + H+ + Phosphate in the cytosol. Nucleoside-triphosphatase (ATP) (EC 3.6.4.9), encoded by WP_010845277.1 or WP_010847986.1 or WP_013183297.1 or WP_013184955.1.
- ATP + H2O -> ADP + H+ + Phosphate in the cytosol. ATP maintenance requirement (EC 3.6.1.15, 3.6.1.3, 3.6.1.5), spontaneous (no gene).
Subsystem: Biomass and maintenance functions

- Nitrate + Reduced thioredoxin -> H2O + Nitrite + Oxidized thioredoxin in the cytosol. NTRARz, encoded by WP_010847953.1.
Subsystem: Nitrite metabolism

- H2 + O2 + Phenylacetyl-CoA -> 1,2-Dihydroxy-1,2-dihydrophenylacetyl-CoA in the cytosol. Phenylacetyl-CoA oxygenase/reductase, encoded by WP_010846180.1 and WP_010846181.1 and WP_010846182.1 and WP_010846184.1 and WP_013185756.1.
Subsystem: Phenylalanine metabolism

- ATP + Diphosphate -> ADP + Inorganic triphosphate in the cytosol. Polyphosphate kinase, encoded by WP_013184577.1.
- ATP + Phosphate -> ADP + Diphosphate in the cytosol. Polyphosphate kinase, encoded by WP_013184577.1.
Subsystem: Respiration

- H+ [extracellular space] + Phenylpropanoate [extracellular space] <-> H+ [cytosol] + Phenylpropanoate [cytosol]. 3-phenylpropionate transport via proton symport, reversible, encoded by WP_013184951.1.
Subsystem: Putative Transporters

- O2 + Pyridoxine -> Hydrogen peroxide + Pyridoxal in the cytosol. Pyridoxine oxidase (EC 1.4.3.5), encoded by WP_013183414.1.
Subsystem: Vitamin B6 metabolism

- 2 Hydrogen peroxide + Pyridoxamine -> 2 H2O + Ammonium + 0.5 O2 + Pyridoxal in the cytosol. Pyridoxal oxidase (EC 1.4.3.5), encoded by WP_013183414.1.
Subsystem: Pyridoxine Metabolism

- H2O + Raffinose -> D-Fructose + Melibiose in the cytosol. Raffinose hydrolyzing enzyme (EC 3.2.1.26), encoded by WP_010845459.1.
Subsystem: Raffinose Metabolism

- H2O + Raffinose -> D-Fructose + Melibiose in the periplasm. Raffinose hydrolase (EC 3.2.1.26), encoded by WP_010845459.1.
Subsystem: Alternate Carbon source

- ATP + D-Ribulose -> ADP + H+ + D-Ribulose 5-phosphate in the cytosol. RBK Dr (EC 2.7.1.16, 2.7.1.47), encoded by WP_013184357.1.
Subsystem: Pentose and glucuronate interconversions

- H+ [extracellular space] + D-Sorbitol [extracellular space] -> H+ [cytosol] + D-Sorbitol [cytosol]. D sorbitol transport in via proton symport, no gene assigned.
Subsystem: Secondary transporters

- Pyruvate + L-Serine <-> L-Alanine + Hydroxypyruvate in the cytosol. Serine-pyruvate aminotransferase (EC 2.6.1.51), no gene assigned.
Subsystem: Alanine, aspartate and glutamate metabolism

- Succinate [cytosol] + Fumarate [extracellular space] <-> Fumarate [cytosol] + Succinate [extracellular space]. Succinate:fumarate antiporter, encoded by WP_013185179.1 or WP_071827892.1.
Subsystem: FUM transport

- 4 H+ + 3 NADPH + Sulfite -> 3 H2O + Hydrogen sulfide + 3 NADP+ in the cytosol. Sulfite reductase  NADPH2 (EC 1.8.1.2), encoded by WP_010846123.1.
Subsystem: Phosphate and sulfur

- Hydrogen peroxide + Reduced thioredoxin -> 2 H2O + Oxidized thioredoxin in the cytosol. Hydrogen peroxide reductase (thioredoxin) (EC 1.11.1.16), encoded by WP_010847441.1 and WP_038218910.1.
Subsystem: Cofactor and Prosthetic Group Metabolism

- ATP [cytosol] + H2O [cytosol] + L-Threonine [extracellular space] -> ADP [cytosol] + H+ [cytosol] + Phosphate [cytosol] + L-Threonine [cytosol]. L-threonine transport via ABC system, encoded by WP_010848018.1 and WP_010848020.1 and WP_013183188.1 and WP_013183396.1 and WP_013183397.1.
Subsystem: ATP-driven transport

- DUMP + Reduced FMN + 5,10-Methylenetetrahydrofolate -> DTMP + FMN + 5,6,7,8-Tetrahydrofolate in the cytosol. TMDSf (EC 2.1.1.45), no gene assigned.
Subsystem: Nucleotide interconversion

- 2-Oxoglutarate + L-Tryptophan <-> L-Glutamate + Indolepyruvate in the cytosol. Tryptophan transaminase (EC 2.6.1.27), encoded by WP_010845661.1 or WP_010845719.1 or WP_013185364.1.
Subsystem: Tryptophan metabolism